Organism: Fluviicoccus keumensis. Proteins placed by automatic annotation (unreviewed entries).

Sub-pathway: 5-phospho-alpha-D-ribose 1-diphosphate from D-ribose 5-phosphate (route I)
Step 1 of 1: ribose-phosphate diphosphokinase (EC 2.7.6.1). Genes: prs (EV700_1581, A0A4Q7Z9G6)
  D-ribose 5-phosphate + ATP = 5-phospho-alpha-D-ribose 1-diphosphate + AMP + H(+) [RHEA:15609]

Pathway: 5-phospho-alpha-D-ribose 1-diphosphate biosynthesis (metabolic intermediate biosynthesis) in Fluviicoccus keumensis.
